Organism: Geothermobacter ehrlichii. Proteins placed by automatic annotation (unreviewed entries).

Sub-pathway: ADP-L-glycero-beta-D-manno-heptose from D-glycero-beta-D-manno-heptose 7-phosphate
Step 1 of 4: D-glycero-beta-D-manno-heptose-7-phosphate kinase (EC 2.7.1.167); D-glycero-beta-D-manno-heptose 1-phosphate adenylyltransferase (EC 2.7.7.70). Genes: hldE (EDC39_101219, A0A5D3WR44)
  D-glycero-beta-D-manno-heptose 7-phosphate + ATP = D-glycero-beta-D-manno-heptose 1,7-bisphosphate + ADP + H(+) [RHEA:27473]
  D-glycero-beta-D-manno-heptose 1-phosphate + ATP + H(+) = ADP-D-glycero-beta-D-manno-heptose + diphosphate [RHEA:27465]

Pathway: ADP-L-glycero-beta-D-manno-heptose biosynthesis (nucleotide-sugar biosynthesis) in Geothermobacter ehrlichii.
